A pathway in Sus scrofa.

Steps of the pathway (the order is not curated; it follows the arrows of the diagram):
1. ATM -> ABL1 (PMID 10713716)
2. ATM is linked to TP53
3. TP53 -> MDM2
4. TP53 -> Growth arrest and apoptosis
5. TP53 -> BOK:PMAIP1:BBC3 complex
6. MDM2 -| TP53
7. TP73 -> 7xTP73 complex
8. TNFSF10 -| BID:BCL2 complex
9. TNFSF10 -> BAX
10. TNFSF10 -> TP53
11. TP73 -| TP53 (PMID 11830511)
12. TP73 -| TP63
13. TP63 -> TP53 (PMID 11423969)
14. OTX2 -> TP53 (PMID 21047732)
15. MYC -> TP53
16. MYC -> P14ARF (CDKN2A)
17. P14ARF (CDKN2A) -| MDM2
18. TP63 -> Apoptosis
19. SUMO1 (LOC100737265) -> TP53
20. TP63 -> TP63
21. TP63 -| TP53 (PMID 9774969)
22. TP63 -| TP63
23. TP63 -| IGFBP-3

Gene products (19): TP63, CDKN1A, BID, TP73, ABL1, LOC100737265, BOK, BAX, PMAIP1, MYC, BCL2, TP53, CDKN2A, BBC3, GADD45A, ATM, OTX2, MDM2, TNFSF10

Pathway name: TP53 network
Sus scrofa pathway, WikiPathways WP1742
This pathway was inferred from Homo sapiens pathway WP1742.gpml (WP1742_r137125) with a 87.0% conversion rate.
Classified as: p53 signaling pathway; cancer

P53 is not a lonely genome guardian, it operates with the assistance of p73 and p63 within a complex network including distinct but complementary pathways. This protein family presents a      high level of sequence homology in its DNA binding domain. The complexity of the family has been enriched by the alternatively spliced forms of the genes. At present pathway, the alternatively spliced forms of p63 and p73 and how they interact with p53 are shown . However, little is known about the transcriptional regulation of p53 family members. Further studies will tell us whether the three genes of the family also share others regulatory activities.

Proteins on this pathway have targeted assays available via the CPTAC Assay Portal.

Diagram labels: Legend; Reduces transcriptional activity but does not induce degradation; Different isoforms of the protein
References:
- Shaul Y (2000) c-Abl: activation and nuclear targets. Cell Death Differ. PMID 10713716
- Dohn M et al. (2001) p63alpha and DeltaNp63alpha can induce cell cycle arrest and apoptosis and differentially regulate p53 target genes. Oncogene. PMID 11423969
- Yuan ZM et al. (1999) p73 is regulated by tyrosine kinase c-Abl in the apoptotic response to DNA damage. Nature. PMID 10391251
- Bunt J et al. (2010) Regulation of Cell Cycle Genes and Induction of Senescence by Overexpression of OTX2 in Medulloblastoma Cell Lines. Mol Cancer Res. PMID 21047732
- Ishimoto O et al. (2002) Possible oncogenic potential of DeltaNp73: a newly identified isoform of human p73. Cancer Res. PMID 11830511
- Yang A et al. (1998) p63, a p53 homolog at 3q27-29, encodes multiple products with transactivating, death-inducing, and dominant-negative activities. Mol Cell. PMID 9774969